Protein biosynthesis > ribosome biogenesis > large ribosomal subunit (LSU) > LSU processome > 60S ribosomal subunit cytoplasmic maturation > elongation-factor-like regulatory GTPase (Efl1)
Triticum aestivum, MapMan bin assignment (PLAZA 5.0)

Identifier: 17.1.2.2.3.4
Parent bin: Protein biosynthesis > ribosome biogenesis > large ribosomal subunit (LSU) > LSU processome > 60S ribosomal subunit cytoplasmic maturation

Genes assigned to this bin (6):
- TraesCS1A03G0116400
- LOC123113170 (elongation factor-like GTPase 1)
- LOC123086290 (elongation factor-like GTPase 1)
- LOC123104882 (elongation factor-like GTPase 1)
- LOC123164175 (elongation factor-like GTPase 1)
- LOC123122691 (elongation factor-like GTPase 1)
